TJAP1: predicted functional interactions
Reactome functional interaction network. Organism: Homo sapiens.

- TJAP1 has a predicted functional interaction (classifier score) with ARL1 (0.89).